Organism: Sulfurimonas sediminis. Proteins placed by automatic annotation (unreviewed entries).

Other members. Genes: FJR45_04235 (A0A7M1B0B1)

Pathway: phosphatidylglycerol biosynthesis (phospholipid metabolism) in Sulfurimonas sediminis.
